Streptomyces prasinus VKPM AC-800

Carbohydrate-active enzymes of this genome, by CAZy family (locus or protein name [GenBank protein]).
Taxonomy ID: 67345
Lineage: cellular organisms; Bacteria; Bacillati; Actinomycetota; Actinomycetes; Kitasatosporales; Streptomycetaceae; Streptomyces
Glycoside Hydrolases (GH) in 121 proteins; GlycosylTransferases (GT) in 58 proteins; Polysaccharide Lyases (PL) in 8 proteins; Carbohydrate Esterases (CE) in 16 proteins; Auxiliary Activitys (AA) in 6 proteins; Carbohydrate-Binding Modules (CBM) in 63 proteins

GH1
  SBAM_000126 [XPR87642.1]
  SBAM_005540 [XPR86638.1]
  SBAM_004339 [XPR85555.1]
  SBAM_006242 [XPR87279.1]
  SBAM_004064 [XPR85303.1]
GH2
  SBAM_000416 [XPR82049.1]
  SBAM_001383 [XPR82910.1]
  SBAM_006221 [XPR87261.1]
  SBAM_001073 [XPR82637.1]
GH2+CBM42
  SBAM_006222 [XPR88025.1]
GH3
  SBAM_005545 [XPR86642.1]
  SBAM_001343 [XPR82872.1]
  SBAM_004107 [XPR87903.1]
  SBAM_000430 [XPR82063.1]
  SBAM_000459 [XPR82092.1]
GH3+CBM6
  SBAM_001646 [XPR83149.1]
GH4
  SBAM_000660 [XPR82270.1]
  SBAM_004182 [XPR85413.1]
GH5+CBM2
  SBAM_005749 [XPR86834.1]
GH6
  SBAM_004026 [XPR85272.1]
  SBAM_000429 [XPR82062.1]
GH10+CBM13
  SBAM_006396 [XPR87401.1]
GH11
  SBAM_004013 [XPR85262.1]
GH11+CBM2
  SBAM_006607 [XPR87559.1]
GH12
  SBAM_001640 [XPR83143.1]
GH12+CBM2
  SBAM_006863 [XPR88204.1]
GH13
  SBAM_004682 [XPR85858.1]
  SBAM_006127 [XPR87175.1]
  SBAM_003248 [XPR84596.1]
  SBAM_000650 [XPR82260.1]
  SBAM_001840 (TreS) [XPR83324.1]
  SBAM_006126 (TreS) [XPR87174.1]
  SBAM_004688 [XPR85864.1]
  SBAM_001116 (TreY) [XPR82672.1]
  SBAM_001839 [XPR83323.1]
  SBAM_004968 [XPR87955.1]
GH13+CBM41+CBM41+CBM48+GH13
  SBAM_004689 (PulA) [XPR85865.1]
GH15
  SBAM_005759 [XPR86843.1]
  SBAM_005968 [XPR87028.1]
  SBAM_005139 [XPR87969.1]
  SBAM_005996 (fragment) [XPR87055.1]
  SBAM_005074 [XPR86218.1]
GH16+CBM13
  SBAM_006196 [XPR87239.1]
GH16+CBM6
  SBAM_000661 [XPR82271.1]
GH20
  SBAM_003920 [XPR85177.1]
  SBAM_002345 [XPR87773.1]
GH23
  SBAM_003342 [XPR87843.1]
GH26
  SBAM_002591 [XPR84006.1]
GH30+CBM13
  SBAM_006237 [XPR87275.1]
GH31
  SBAM_005503 [XPR86605.1]
  SBAM_000130 (YicI) [XPR81788.1]
GH33
  SBAM_000887 [XPR82464.1]
GH35
  SBAM_000468 [XPR87659.1]
  SBAM_004431 [XPR85639.1]
GH36
  SBAM_000450 [XPR82083.1]
GH42
  SBAM_000449 [XPR82082.1]
  SBAM_005808 [XPR86889.1]
  SBAM_001642 [XPR83145.1]
GH43
  SBAM_004464 [XPR85669.1]
GH43+CBM13
  SBAM_004465 [XPR85670.1]
  SBAM_001079 [XPR82641.1]
GH43+CBM42
  SBAM_001267 [XPR82806.1]
GH43+CBM91
  SBAM_000705 [XPR82311.1]
  SBAM_005019 [XPR86168.1]
GH46
  SBAM_004875 [XPR86039.1]
GH51
  SBAM_005311 [XPR86433.1]
  SBAM_004430 [XPR85638.1]
GH55
  SBAM_000713 [XPR82317.1]
GH64
  SBAM_000189 [XPR81843.1]
GH65
  SBAM_000169 [XPR81826.1]
GH74+CBM2
  SBAM_000792 [XPR82380.1]
GH75
  SBAM_005830 [XPR88005.1]
GH77
  SBAM_004194 (MalQ) [XPR85424.1]
GH81
  SBAM_006285 [XPR87320.1]
GH84+CBM32
  SBAM_004192 [XPR85423.1]
GH92
  SBAM_001218 [XPR82763.1]
GH95
  SBAM_001641 [XPR83144.1]
GH114
  SBAM_004726 [XPR85901.1]
  SBAM_000935 [XPR82510.1]
GH135
  SBAM_000936 [XPR82511.1]
GH142
  SBAM_000060 [XPR81725.1]
GH146
  SBAM_005704 [XPR86791.1]
GH154
  SBAM_006178 [XPR87221.1]
GH171
  SBAM_005202 [XPR86335.1]
GH178
  SBAM_004579 [XPR85769.1]
GH184
  SBAM_005908 [XPR86977.1]
  SBAM_002089 [XPR83548.1]
GHnc
  SBAM_004450 [XPR85656.1]
  SBAM_002586 [XPR84001.1]
  SBAM_006331 [XPR87363.1]
  SBAM_002198 [XPR83650.1]
  SBAM_004614 [XPR87934.1]
  SBAM_004145 [XPR85379.1]
  SBAM_000040 [XPR81707.1]
  SBAM_004896 [XPR86058.1]
  SBAM_004570 [XPR85761.1]
  SBAM_000369 [XPR82005.1]
  SBAM_005111 [XPR86253.1]
  SBAM_002050 [XPR83512.1]
GHnc+CBM50
  SBAM_000419 [XPR82052.1]
  SBAM_003769 [XPR85042.1]
  SBAM_003770 [XPR85043.1]
GT1
  SBAM_006736 [XPR88091.1]
  SBAM_003991 [XPR85242.1]
  SBAM_000048 [XPR81715.1]
GT2
  SBAM_006402 [XPR87405.1]
  SBAM_005774 [XPR86855.1]
  SBAM_002249 [XPR83697.1]
  SBAM_005178 [XPR86311.1]
  SBAM_002969 [XPR84348.1]
  SBAM_000215 [XPR81868.1]
  SBAM_004028 [XPR85274.1]
  SBAM_005179 [XPR86312.1]
  SBAM_005363 [XPR86480.1]
  SBAM_003818 [XPR85088.1]
  SBAM_005479 [XPR86583.1]
  SBAM_002326 [XPR83769.1]
  SBAM_006039 [XPR87094.1]
  SBAM_004530 (MftF) [XPR85725.1]
  SBAM_005360 [XPR86477.1]
  SBAM_002247 [XPR83695.1]
  SBAM_006403 [XPR87406.1]
  SBAM_006837 [XPR88181.1]
  SBAM_004274 [XPR85494.1]
  SBAM_002589 [XPR84004.1]
GT4
  SBAM_006175 [XPR87218.1]
  SBAM_004766 [XPR85936.1]
  SBAM_000677 [XPR82286.1]
  SBAM_005398 [XPR86507.1]
  SBAM_004152 [XPR85385.1]
  SBAM_005490 [XPR86594.1]
  SBAM_003407 (MshA) [XPR84727.1]
  SBAM_003652 [XPR84940.1]
  SBAM_002053 [XPR83515.1]
  SBAM_004147 [XPR85381.1]
  SBAM_000941 (PelF) [XPR82516.1]
  SBAM_004577 [XPR85767.1]
  SBAM_004417 [XPR85625.1]
  SBAM_005138 [XPR86272.1]
GT8
  SBAM_002328 [XPR83771.1]
GT20
  SBAM_003481 [XPR84793.1]
GT28
  SBAM_004814 (MurG) [XPR85981.1]
GT35
  SBAM_001838 [XPR83322.1]
GT39
  SBAM_003723 [XPR85001.1]
GT51
  SBAM_003969 [XPR85223.1]
  SBAM_002819 [XPR84208.1]
  SBAM_002190 [XPR83643.1]
  SBAM_003118 [XPR84476.1]
  SBAM_003899 [XPR85159.1]
GT81
  SBAM_003482 [XPR87853.1]
GT87
  SBAM_004569 [XPR85760.1]
GT119
  SBAM_004813 (FtsW) [XPR85980.1]
  SBAM_004258 (RodA) [XPR85480.1]
  SBAM_003168 [XPR84523.1]
  SBAM_001935 [XPR83410.1]
GT121
  SBAM_004150 [XPR85383.1]
GTnc
  SBAM_005163 [XPR86296.1]
  SBAM_003836 [XPR85104.1]
  SBAM_000600 [XPR87670.1]
PL1
  SBAM_001351 [XPR82880.1]
  SBAM_005022 [XPR86171.1]
PL1+CE8
  SBAM_003369 [XPR84693.1]
PL3
  SBAM_005713 [XPR86799.1]
  SBAM_005025 [XPR86173.1]
PL11
  SBAM_000793 [XPR82381.1]
PL26
  SBAM_005389 [XPR86499.1]
PL42
  SBAM_000260 [XPR81912.1]
CE1
  SBAM_003892 [XPR85152.1]
CE3+CBM2
  SBAM_005750 [XPR86835.1]
CE4
  SBAM_001295 [XPR82828.1]
  SBAM_005364 [XPR86481.1]
  SBAM_000402 [XPR82037.1]
CE4+CBM2
  SBAM_006608 [XPR87560.1]
CE4+GT2
  SBAM_003897 [XPR85157.1]
CE7
  SBAM_005820 [XPR86900.1]
  SBAM_000888 [XPR82465.1]
CE8
  SBAM_005023 [XPR87961.1]
CE9
  SBAM_003476 (NagA) [XPR84789.1]
CE12
  SBAM_005021 [XPR86170.1]
CE14
  SBAM_001260 [XPR82799.1]
  SBAM_002253 (McA) [XPR83701.1]
  SBAM_002102 (MshB) [XPR83561.1]
AA10
  SBAM_004032 [XPR85277.1]
  SBAM_006153 [XPR87199.1]
  SBAM_005172 [XPR86305.1]
  SBAM_000756 [XPR87680.1]
  SBAM_001085 [XPR82646.1]
AA10+CBM2
  SBAM_006862 [XPR88203.1]
CBM2
  SBAM_001066 [XPR82631.1]
  SBAM_004209 [XPR85437.1]
CBM2+GH18
  SBAM_001891 [XPR83372.1]
CBM2+GH48
  SBAM_000791 [XPR82379.1]
CBM2+GH6
  SBAM_000790 [XPR82378.1]
CBM4+GH9
  SBAM_000229 [XPR81881.1]
CBM6
  SBAM_000772 [XPR82363.1]
CBM6+CBM13
  SBAM_000047 [XPR81714.1]
CBM12
  SBAM_006145 [XPR87192.1]
CBM12+GH19
  SBAM_006069 [XPR87119.1]
CBM13
  SBAM_002934 [XPR84316.1]
  SBAM_000046 [XPR81713.1]
CBM13+GH62
  SBAM_006397 [XPR87402.1]
CBM14
  SBAM_006355 [XPR87380.1]
CBM16+GH18
  SBAM_002223 [XPR83671.1]
CBM25+CBM25+GH13
  SBAM_001035 [XPR82604.1]
CBM32
  SBAM_002203 [XPR83655.1]
  SBAM_006186 [XPR87229.1]
CBM32+CBM32+GH87
  SBAM_006179 [XPR87222.1]
CBM32+GH158+CBM32
  SBAM_005547 [XPR86644.1]
CBM32+GH55
  SBAM_005548 [XPR86645.1]
CBM35
  SBAM_006232 [XPR87270.1]
CBM48+GH13
  SBAM_006130 (GlgX) [XPR87178.1]
  SBAM_001115 (GlgX) [XPR82671.1]
  SBAM_001120 (TreZ) [XPR82676.1]
  SBAM_001832 (GlgX) [XPR83317.1]
  SBAM_001842 (GlgB) [XPR87743.1]
  SBAM_006124 (GlgB) [XPR87172.1]
CBM50
  SBAM_000585 [XPR82201.1]
  SBAM_002943 [XPR84325.1]
CBM61+GH53
  SBAM_005809 [XPR86890.1]
CBM63
  SBAM_004912 [XPR86074.1]
CBM67+GH78
  SBAM_004016 [XPR85264.1]
CBMnc
  SBAM_003474 [XPR84787.1]
  SBAM_000226 [XPR81878.1]
  SBAM_003802 [XPR85072.1]
  SBAM_000231 [XPR81883.1]
  SBAM_003319 [XPR84651.1]